Gluconeogenesis in Branchiibius hedensis

Class: Carbohydrate biosynthesis. Proteins placed by automatic annotation (unreviewed entries).

Member: phosphoenolpyruvate carboxykinase (GTP) (EC 4.1.1.32). Genes: pckG (SAMN04489750_1141, A0A2Y8ZPT0)
  oxaloacetate + GTP = phosphoenolpyruvate + GDP + CO2 [RHEA:10388]
Member: fructose-bisphosphatase (EC 3.1.3.11). Genes: SAMN04489750_0329 (A0A2Y8ZP15)
  beta-D-fructose 1,6-bisphosphate + H2O = beta-D-fructose 6-phosphate + phosphate [RHEA:11064]
Member: pyruvate, water dikinase (EC 2.7.9.2). Genes: SAMN04489750_0248 (A0A2Y8ZNT3)
  pyruvate + ATP + H2O = phosphoenolpyruvate + AMP + phosphate + 2 H(+) [RHEA:11364]
Member: glucose-6-phosphate isomerase (EC 5.3.1.9). Genes: pgi (SAMN04489750_3115, A0A2Y8ZUN5)
  alpha-D-glucose 6-phosphate = beta-D-fructose 6-phosphate [RHEA:11816]
Member: triose-phosphate isomerase (EC 5.3.1.1). Genes: tpiA (SAMN04489750_1349, A0A2Y8ZRV2), SAMN04489750_1561 (A0A2Y9C1F8)
  D-glyceraldehyde 3-phosphate = dihydroxyacetone phosphate [RHEA:18585]
